Upstream protein: Mat1a
Organism: Mus musculus (translated from human by orthology)
Modification: phosphorylation
Evidence: text mining, prediction, high-throughput screens or automatic expansion of pathway diagrams; not curated as such by hand; the effect may be indirect
Protein name: S-adenosylmethionine synthase isoform type-1

Proteins and sites reported downstream:
- Tek: Tyr1100 [Sparser; PMID 23036162]